One subsystem of 701042.4 (emmamglass/ProbioticsAndWomensHealth), a genome-scale metabolic model of Mycobacterium marseillense: 6 reactions and 12 genes.
The model file names no subsystems; reactions are grouped by the subsystem or pathway that their identifiers have in BiGG, VMH, KEGG or MetaCyc, so a group may be only a fragment of its pathway.
The model names genes by KEGG entries, such as shy:SHJG_0832. These are probably homologs, not this organism's own genes.

- Vinyl cyanide + H2O ⇌ Acrylamide in the cytosol. Nitrile hydratase (EC 4.2.1.84), encoded by shy:SHJG_0832 or halu:HUG12_07665.
- H2O + Acrylamide → Acrylate + NH3 in the cytosol. Acrylamidase (EC 3.5.1.4), encoded by mmal:CKJ54_16920 or vei:Veis_0353 or mmal:CKJ54_08765 or mmal:CKJ54_02850 or mmal:CKJ54_06380 or lagg:B0E33_10030.
- Acetyl-CoA + Acrylate ⇌ Acetate + Acrylyl-CoA in the cytosol. rxn03799 (EC 2.8.3.12), encoded by mmal:CKJ54_02515 or sini:GT972_08450.
- 2-Hydroxy-6-oxoocta-2,4,7-trienoate + H2O → H+ + Acrylate + Oxopent-4-enoate in the cytosol. 2-Hydroxy-6-oxoocta-2,4,7-trienoate formylhydrolase (EC 3.7.1.9), encoded by mir:OCQ_07550.
- NH3 + PACT → 2 H2O + H+ + Benzyl cyanide in the cytosol. NIT2 (NITRILASE 2) (EC 3.5.5.1), encoded by mmal:CKJ54_19180.
- Benzyl cyanide + H2O ⇌ 2-Phenylacetamide in the cytosol. 2-phenylacetamide hydro-lyase (nitrile-forming) (EC 4.2.1.84), encoded by shy:SHJG_0832 or halu:HUG12_07665.

Genes: shy:SHJG_0832, halu:HUG12_07665, mmal:CKJ54_16920, vei:Veis_0353, mmal:CKJ54_08765, mmal:CKJ54_02850, mmal:CKJ54_06380, lagg:B0E33_10030, mmal:CKJ54_02515, sini:GT972_08450, mir:OCQ_07550, mmal:CKJ54_19180

Subsystem: Styrene degradation